Tyrosine, Tryptophan, and Phenylalanine Metabolism in Rhizobacter gummiphilus NS21
Subsystem of EMBL GEMs Rhizobacter gummiphilus NS21, a genome-scale metabolic model of Rhizobacter gummiphilus NS21. It holds 19 reactions and 31 genes.
The model file names no subsystems; reactions are grouped by the subsystem or pathway that their identifiers have in BiGG, VMH, KEGG or MetaCyc, so a group may be only a fragment of its pathway.

reaction | equation | compartment | EC | gene rule | PMID
3-deoxy-D-arabino-heptulosonate 7-phosphate synthetase | D-Erythrose 4-phosphate + H2O + Phosphoenolpyruvate -> 2-Dehydro-3-deoxy-D-arabino-heptonate 7-phosphate + Phosphate | cytosol | 2.5.1.54 | WP_085753757.1 | -
3-dehydroquinate synthase | 2-Dehydro-3-deoxy-D-arabino-heptonate 7-phosphate -> 3-Dehydroquinate + Phosphate | cytosol | 4.2.3.4 | WP_085749715.1 | -
3-dehydroquinate dehydratase, irreversible | 3-Dehydroquinate -> 3-Dehydroshikimate + H2O | cytosol | 4.2.1.10 | WP_085750259.1 or WP_085750790.1 or WP_085753041.1 | -
Shikimate dehydrogenase | 3-Dehydroshikimate + H+ + Nicotinamide adenine dinucleotide phosphate - reduced <-> Nicotinamide adenine dinucleotide phosphate + Shikimate | cytosol | 1.1.1.282 | WP_085748765.1 or WP_085752301.1 or WP_085753037.1 | -
Shikimate kinase | ATP + Shikimate -> ADP + H+ + Shikimate 5-phosphate | cytosol | 2.7.1.71 | WP_085749714.1 | -
3-phosphoshikimate 1-carboxyvinyltransferase | Phosphoenolpyruvate + Shikimate 5-phosphate <-> 5-O-(1-Carboxyvinyl)-3-phosphoshikimate + Phosphate | cytosol | 2.5.1.19 | WP_085750162.1 or WP_085750163.1 | -
Chorismate synthase | 5-O-(1-Carboxyvinyl)-3-phosphoshikimate -> Chorismate + Phosphate | cytosol | 4.2.3.5 | WP_085750408.1 | -
Anthranilate synthase | Chorismate + L-Glutamine -> Anthranilate + L-Glutamate + H+ + Pyruvate | cytosol | 4.1.3.27 | WP_085749116.1 and WP_085749117.1 | -
Anthranilate phosphoribosyltransferase | Anthranilate + 5-Phospho-alpha-D-ribose 1-diphosphate -> Diphosphate + N-(5-Phospho-D-ribosyl)anthranilate | cytosol | 2.4.2.18 | WP_085749118.1 or WP_085750340.1 | -
Phosphoribosylanthranilate isomerase (irreversible) | N-(5-Phospho-D-ribosyl)anthranilate -> 1-(2-Carboxyphenylamino)-1-deoxy-D-ribulose 5-phosphate | cytosol | 5.3.1.24 | WP_085750775.1 | -
Indole-3-glycerol-phosphate synthase | 1-(2-Carboxyphenylamino)-1-deoxy-D-ribulose 5-phosphate + H+ -> C'-(3-Indolyl)-glycerol 3-phosphate + CO2 + H2O | cytosol | 4.1.1.48 | WP_085749119.1 | -
Tryptophan synthase (indoleglycerol phosphate) | C'-(3-Indolyl)-glycerol 3-phosphate + L-Serine -> Glyceraldehyde 3-phosphate + H2O + L-Tryptophan | cytosol | 4.2.1.20 | WP_085750776.1 and WP_085750777.1 | -
Tryptophan synthase (indoleglycerol phosphate) | C'-(3-Indolyl)-glycerol 3-phosphate -> Glyceraldehyde 3-phosphate + Indole | cytosol | 4.2.1.20 | WP_085750777.1 | -
Tryptophan synthase (indole) | Indole + L-Serine -> H2O + L-Tryptophan | cytosol | 4.2.1.20 | WP_085750776.1 | -
Phenylalanine transaminase | 2-Oxoglutarate + L-Phenylalanine <-> L-Glutamate + Phenylpyruvate | cytosol | 2.6.1.9 | WP_085749554.1 or WP_085750362.1 or WP_085751111.1 or WP_085751836.1 or WP_085753093.1 or WP_085753673.1 or WP_085753674.1 or WP_085753791.1 or WP_085753802.1 or WP_085754216.1 | -
Tyrosine transaminase | 2-Oxoglutarate + L-Tyrosine <-> 3-(4-Hydroxyphenyl)pyruvate + L-Glutamate | cytosol | 2.6.1.1, 2.6.1.5, 2.6.1.57 | WP_085749554.1 or WP_085750362.1 or WP_085751111.1 or WP_085753093.1 or WP_085753674.1 or WP_085753791.1 or WP_085754216.1 | -
Chorismate mutase | Chorismate -> Prephenate | cytosol | 5.4.99.5 | WP_085750164.1 | -
Prephenate dehydrogenase | Nicotinamide adenine dinucleotide + Prephenate -> 3-(4-Hydroxyphenyl)pyruvate + CO2 + Nicotinamide adenine dinucleotide - reduced | cytosol | 1.3.1.12 | WP_085750163.1 | -
Prephenate dehydratase | H+ + Prephenate -> CO2 + H2O + Phenylpyruvate | cytosol | 4.2.1.91 | WP_085750164.1 | -